(R)-pantothenate biosynthesis in Ectothiorhodospira magna

Class: Cofactor biosynthesis. Proteins placed by automatic annotation (unreviewed entries).

Sub-pathway: (R)-pantoate from 3-methyl-2-oxobutanoate
Step 1 of 2: 3-methyl-2-oxobutanoate hydroxymethyltransferase (EC 2.1.2.11). Genes: panB (SAMN05421693_12437, A0A1H9F439)
  (6R)-5,10-methylene-5,6,7,8-tetrahydrofolate + 3-methyl-2-oxobutanoate + H2O = 2-dehydropantoate + (6S)-5,6,7,8-tetrahydrofolate [RHEA:11824]

Sub-pathway: beta-alanine from L-aspartate
Step 1 of 1: aspartate 1-decarboxylase (EC 4.1.1.11). Genes: panD (SAMN05421693_12439, A0A1H9F4G3)
  L-aspartate + H(+) = beta-alanine + CO2 [RHEA:19497]

Sub-pathway: (R)-pantothenate from (R)-pantoate and beta-alanine
Step 1 of 1: pantoate--beta-alanine ligase (AMP-forming) (EC 6.3.2.1). Genes: panC (SAMN05421693_12438, A0A1H9F4E1)
  (R)-pantoate + beta-alanine + ATP = (R)-pantothenate + AMP + diphosphate + H(+) [RHEA:10912]
